AMP biosynthesis via salvage pathway in Mucilaginibacter robiniae

Class: Purine metabolism. Proteins placed by automatic annotation (unreviewed entries).

Sub-pathway: AMP from ADP
Step 1 of 1: adenylate kinase (EC 2.7.4.3). Genes: adk (HH214_14085, A0A7L5E3Q1)
  AMP + ATP = 2 ADP [RHEA:12973]

Sub-pathway: AMP from adenine
Step 1 of 1: adenine phosphoribosyltransferase (EC 2.4.2.7). Genes: apt (HH214_16600, A0A7L5E2X7)
  AMP + diphosphate = 5-phospho-alpha-D-ribose 1-diphosphate + adenine [RHEA:16609]
